Propanoate metabolism in Xenorhabdus poinarii G6
Subsystem of KBase model GCF_000968175.1, a genome-scale metabolic model of Xenorhabdus poinarii G6. It holds 9 reactions and 9 genes.
The model file names no subsystems; reactions are grouped by the subsystem or pathway that their identifiers have in BiGG, VMH, KEGG or MetaCyc, so a group may be only a fragment of its pathway.

1. (2S,3R)-3-hydroxybutane-1,2,3-tricarboxylate pyruvate-lyase (succinate-forming), EC 4.1.3.30
   Methylisocitrate ⇌ Pyruvate + Succinate  (cytosol)
   Genes: XPG1_RS03800

2. propanoyl-CoA:formate C-propanoyltransferase, EC 2.3.1.-, 2.3.1.54
   CoA + 2-Oxobutyrate ⇌ Formate + Propionyl-CoA  (cytosol)
   Genes: XPG1_RS04345 and XPG1_RS09905

3. propanoyl-CoA:oxaloacetate C-propanoyltransferase (thioester-hydrolysing, 1-carboxyethyl-forming), EC 2.3.3.5, 4.1.3.31
   H2O + Oxaloacetate + Propionyl-CoA → CoA + H+ + 2-Methylcitrate  (cytosol)
   Genes: XPG1_RS03795

4. 2-Hydroxybutane-1,2,3-tricarboxylate hydro-lyase, EC 4.2.1.79
   2-Methylcitrate ⇌ H2O + cis-2-Methylaconitate  (cytosol)
   Genes: XPG1_RS03790

5. propanoyl-CoA:phosphate propanoyltransferase, EC 2.3.1.-, 2.3.1.222, 2.3.1.8
   Phosphate + Propionyl-CoA ⇌ CoA + Propionyl phosphate  (cytosol)
   Genes: XPG1_RS05510

6. ATP:propanoate phosphotransferase, EC 2.7.2.1, 2.7.2.15
   ATP + Propionate ⇌ ADP + Propionyl phosphate  (cytosol)
   Genes: XPG1_RS05515

7. Propanoate:CoA ligase (ADP-forming), EC 6.2.1.13
   ATP + CoA + Propionate ⇌ ADP + Phosphate + Propionyl-CoA  (cytosol)
   Genes: XPG1_RS00185 and XPG1_RS03785

8. ATP:propanoate adenylyltransferase, EC 6.2.1.1, 6.2.1.17
   PPi + Propionyladenylate → ATP + Propionate  (cytosol)
   Genes: XPG1_RS00185

9. Propionyladenylate:CoA propionyltransferase, EC 6.2.1.1, 6.2.1.17
   CoA + Propionyladenylate → AMP + H+ + Propionyl-CoA  (cytosol)
   Genes: XPG1_RS00185

Genes: XPG1_RS03795, XPG1_RS03800, XPG1_RS04345, XPG1_RS09905, XPG1_RS05510, XPG1_RS00185, XPG1_RS03785, XPG1_RS03790, XPG1_RS05515